Fructose and mannose metabolism - Corynebacterium crudilactis
KEGG pathway ccjz00051
Organism: Corynebacterium crudilactis (Prokaryotes > Bacteria > Actinomycetota > Corynebacterium)
Projected from a reference pathway through KEGG orthologs, so not all of it need apply to this organism.
Class: Metabolism > Carbohydrate metabolism

GDP-Man biosynthesis, Fru-6P => GDP-Man (module M01000, complete in this genome):
1. D-Fructose 6-phosphate <=> D-Mannose 6-phosphate. D-Mannose 6-phosphate <=> D-Fructose 6-phosphate (R00772, EC 5.3.1.8). Catalysed by mannose-6-phosphate isomerase: ccrud_03645.
2. D-Mannose 6-phosphate <=> D-Mannose 1-phosphate (R01818, EC 5.4.2.8). Catalysed by phosphomannomutase: ccrud_03635, ccrud_03410.
3. D-Mannose 1-phosphate => GDP-mannose. GTP + D-Mannose 1-phosphate <=> Diphosphate + GDP-mannose (R00885, EC 2.7.7.13). Catalysed by mannose-1-phosphate guanylyltransferase: ccrud_03615.

Further reactions:
D-Fructose 6-phosphate => D-Fructose 1,6-bisphosphate. ATP + D-Fructose 6-phosphate <=> ADP + D-Fructose 1,6-bisphosphate (R00756, EC 2.7.1.11). Catalysed by ATP-dependent phosphofructokinase / diphosphate-dependent phosphofructokinase: ccrud_06010.
D-Fructose 1,6-bisphosphate => D-Fructose 6-phosphate. D-Fructose 1,6-bisphosphate + H2O <=> D-Fructose 6-phosphate + Orthophosphate (R00762, EC 3.1.3.11). Catalysed by fructose-1,6-bisphosphatase II: ccrud_04985.
D-Fructose 6-phosphate <=> D-Fructose 1,6-bisphosphate. Diphosphate + D-Fructose 6-phosphate <=> Orthophosphate + D-Fructose 1,6-bisphosphate (R00764, EC 2.7.1.90). Catalysed by ATP-dependent phosphofructokinase / diphosphate-dependent phosphofructokinase: ccrud_06010.
D-Fructose 1,6-bisphosphate <=> D-Glyceraldehyde 3-phosphate. D-Fructose 1,6-bisphosphate <=> Glycerone phosphate + D-Glyceraldehyde 3-phosphate (R01068, EC 4.1.2.13). Catalysed by fructose-bisphosphate aldolase, class II: ccrud_12490.
D-Glyceraldehyde 3-phosphate <=> Glycerone phosphate (R01015, EC 5.3.1.1). Catalysed by triosephosphate isomerase (TIM): ccrud_07660.
D-Fructose 1-phosphate <=> Glycerone phosphate + D-Glyceraldehyde (R02568, EC 4.1.2.13). Catalysed by fructose-bisphosphate aldolase, class II: ccrud_12490.
D-Fructose 1-phosphate => D-Fructose 1,6-bisphosphate. ATP + D-Fructose 1-phosphate <=> ADP + D-Fructose 1,6-bisphosphate (R13203, EC 2.7.1.56). Catalysed by 1-phosphofructokinase: ccrud_08335, ccrud_08350.
D-Fructose => D-Fructose 1-phosphate. Protein N(pi)-phospho-L-histidine + D-Fructose <=> Protein histidine + D-Fructose 1-phosphate (R03232, EC 2.7.1.202). Catalysed by fructose PTS system EIIBC or EIIC component: ccrud_08355.
D-Allose 6-phosphate <=> D-Allulose 6-phosphate (R09030, EC 5.3.1.6). Catalysed by ribose 5-phosphate isomerase B: ccrud_04435, ccrud_10770.
D-Mannitol 1-phosphate <=> D-Fructose 6-phosphate. D-Mannitol 1-phosphate + NAD+ <=> D-Fructose 6-phosphate + NADH + H+ (R00758, EC 1.1.1.17). Catalysed by mannitol-1-phosphate 5-dehydrogenase: ccrud_10010.
Mannitol <=> D-Fructose. Mannitol + NAD+ <=> D-Fructose + NADH + H+ (R00868, EC 1.1.1.67). Catalysed by mannitol 2-dehydrogenase: ccrud_00610.
Mannitol => D-Mannitol 1-phosphate. Protein N(pi)-phospho-L-histidine + Mannitol <=> Protein histidine + D-Mannitol 1-phosphate (R02704, EC 2.7.1.197). Catalysed by mannitol PTS system EIICBA or EIICB component: ccrud_10015.

Modules complete in this genome:
GDP-Man biosynthesis, Fru-6P => GDP-Man (M01000)
